Organism: Actinidia chinensis
Source: MapMan bin assignment (PLAZA 5.0)

Genes assigned to this bin (1):
- Actinidia01279

MapMan bin: Protein homeostasis > ubiquitin-proteasome system > membrane-associated protein degradation > ER-associated protein degradation (ERAD) > HRD1 E3 ubiquitin ligase complex > associated plant-specific component EBS7
Identifier: 19.2.4.2.1.5
Parent bin: Protein homeostasis > ubiquitin-proteasome system > membrane-associated protein degradation > ER-associated protein degradation (ERAD) > HRD1 E3 ubiquitin ligase complex
